One subsystem of EMBL GEMs Entomoplasma somnilux ATCC 49194, a genome-scale metabolic model of Entomoplasma somnilux ATCC 49194: 35 reactions and 24 genes.
The model file names no subsystems; reactions are grouped by the subsystem or pathway that their identifiers have in BiGG, VMH, KEGG or MetaCyc, so a group may be only a fragment of its pathway.

reaction | equation | compartment | EC | gene rule | PMID
Arbutin 6-phosphate glucohydrolase | Arbutin 6-phosphate + H2O => D-Glucose 6-phosphate + Hydroquinone | cytosol | 3.2.1.86 | WP_024863485.1 or WP_024863773.1 | -
Phosphoglucomutase | D-Glucose 1-phosphate <=> D-Glucose 6-phosphate | cytosol | 5.4.2.5 | WP_024863473.1 | -
N-acetylglucosamine-6-phosphate deacetylase | N-Acetyl-D-glucosamine 6-phosphate + H2O => Acetate + D-Glucosamine 6-phosphate | cytosol | 3.5.1.25 | WP_024863253.1 | -
Glucosamine-6-phosphate deaminase | D-Glucosamine 6-phosphate + H2O => D-Fructose 6-phosphate + Ammonium | cytosol | 3.5.99.6 | WP_034942369.1 | -
D-fructose 6-phosphate phosphatase | D-Fructose 6-phosphate + H2O => D-Fructose + Phosphate | cytosol | - | WP_034942374.1 | -
Hexokinase (D-fructose:ATP) | ATP + D-Fructose => ADP + D-Fructose 6-phosphate + H+ | cytosol | 2.7.1.4 | WP_024863729.1 | -
Mannitol-1-phosphate 5-dehydrogenase | D-Mannitol 1-phosphate + NAD+ <=> D-Fructose 6-phosphate + H+ + NADH | cytosol | 1.1.1.17 | WP_024863214.1 | -
Mannose-6-phosphate isomerase | D-Mannose 6-phosphate <=> D-Fructose 6-phosphate | cytosol | 5.3.1.8 | WP_024863691.1 | -
Alcohol dehydrogenase (glycerol) | D-Glyceraldehyde + H+ + NADH <=> Glycerol + NAD+ | cytosol | 1.1.1.72 | - | -
Glycerol kinase | ATP + Glycerol => ADP + Glycerol 3-phosphate + H+ | cytosol | 2.7.1.30 | WP_024863664.1 | -
Glycerol-3-phosphate dehydrogenase (NADP) | Glycerol 3-phosphate + NADP+ <=> Dihydroxyacetone phosphate + H+ + NADPH | cytosol | 1.1.1.94 | WP_024863360.1 | -
Tagatose-bisphosphate aldolase | D-Tagatose 1,6-biphosphate <=> Dihydroxyacetone phosphate + Glyceraldehyde 3-phosphate | cytosol | 4.1.2.40 | - | -
Glycerol-3-phosphatase | Glycerol 3-phosphate + H2O => Glycerol + Phosphate | cytosol | 3.1.3.21 | WP_034942374.1 | -
Arginine deiminase | L-Arginine + H2O => L-Citrulline + Ammonium | cytosol | 3.5.3.6 | WP_024863683.1 or WP_024863852.1 | -
6-phospho-beta-glucosidase | H2O + 6pgg c => D-Glucose 6-phosphate + D-Glucose | cytosol | - | WP_024863485.1 | -
Deoxyribokinase | ATP + Deoxyribose => 2-Deoxy-D-ribose 5-phosphate + ADP + H+ | cytosol | 2.7.1.15 | - | -
Deoxyribose-phosphate aldolase | 2-Deoxy-D-ribose 5-phosphate => Acetaldehyde + Glyceraldehyde 3-phosphate | cytosol | 4.1.2.4 | WP_024863652.1 | -
Aldehyde dehydrogenase (acetaldehyde, NAD) | Acetaldehyde + H2O + NAD+ => Acetate + 2 H+ + NADH | cytosol | 1.2.1.5 | WP_024863877.1 | -
Fatty acid oxidation (Butanoyl-CoA ) | Butanoyl-CoA + FAD + H2O + NAD+ => Acetoacetyl-CoA + FADH2 + H+ + NADH | cytosol | - | - | -
Beta-fructofuranosidase | H2O + Sucrose 6-phosphate => D-Fructose + D-Glucose 6-phosphate | cytosol | 3.2.1.26 | WP_024863730.1 | -
Fructose-1-phosphate kinase | ATP + D-Fructose 1-phosphate => ADP + D-Fructose 1,6-bisphosphate + H+ | cytosol | 2.7.1.56 | WP_024863778.1 | -
Hydroxypyruvate isomerase | Hydroxypyruvate <=> 2-Hydroxy-3-oxopropanoate | cytosol | 5.3.1.22 | - | -
Tartronate semialdehyde reductase | 2-Hydroxy-3-oxopropanoate + H+ + NADH <=> (R)-Glycerate + NAD+ | cytosol | 1.1.1.60 | - | -
Hydroxypyruvate reductase (NADH) | H+ + Hydroxypyruvate + NADH => (R)-Glycerate + NAD+ | cytosol | 1.1.1.81 | WP_024863447.1 | -
Ketoinositol reductase | Myo-Inositol + NADP+ <=> H+ + NADPH + 2-Inosose | cytosol | - | WP_024863439.1 | -
Phosphofructokinase | ATP + D-Tagatose 6-phosphate => ADP + H+ + D-Tagatose 1,6-biphosphate | cytosol | 2.7.1.56 | WP_024863459.1 | -
Phosphomannomutase | D-Mannose 1-phosphate <=> D-Mannose 6-phosphate | cytosol | 5.4.2.8 | WP_024863648.1 | -
Mannose 6-phosphate phosphatase | H2O + D-Mannose 6-phosphate => D-Mannose + Phosphate | cytosol | - | WP_034942374.1 | -
Hexokinase (D-mannose:ATP) | ATP + D-Mannose => ADP + H+ + D-Mannose 6-phosphate | cytosol | 2.7.1.7 | - | -
Ribokinase | ATP + D-Ribose => ADP + H+ + Alpha-D-Ribose 5-phosphate | cytosol | 2.7.1.15 | - | -
Sucrose hydrolyzing enzyme | H2O + Sucrose => D-Fructose + D-Glucose | cytosol | 3.2.1.48 | WP_024863730.1 | -
UDPglucose 4-epimerase | UDPglucose <=> UDPgalactose | cytosol | 5.1.3.2 | WP_024863513.1 | -
Acetate-CoA ligase (ADP-forming) | ATP + CoA + Propionate (n-C3:0) => ADP + Phosphate + Propanoyl-CoA | cytosol | 6.2.1.13 | - | -
Phosphate acetyltransferase | Phosphate + Propanoyl-CoA => CoA + Propanoyl phosphate | cytosol | 2.3.1.8 | WP_024863449.1 | -
Propionate kinase | ADP + Propanoyl phosphate <=> ATP + Propionate (n-C3:0) | cytosol | 2.7.2.15 | WP_024863448.1 | -

Subsystem: Alternate Carbon Metabolism